MapMan bin: Photosynthesis > calvin cycle > ribulose-1,5-bisphosphat carboxylase/oxygenase (RuBisCo) activity > RuBisCo regulation > lysine N-methyltransferase (RbcMT)
Species: Oryza sativa Kitaake
Database: MapMan bin assignment (PLAZA 5.0)
Identifier: 1.2.1.3.1
Parent bin: Photosynthesis > calvin cycle > ribulose-1,5-bisphosphat carboxylase/oxygenase (RuBisCo) activity > RuBisCo regulation

Genes assigned to this bin (1):
- OsKitaake09g096400
